Organism: Saccharomonospora marina XMU15. Proteins placed by automatic annotation (unreviewed entries).

Sub-pathway: ppGpp from GTP
Step 1 of 2: GTP diphosphokinase (EC 2.7.6.5). Genes: SacmaDRAFT_3390 (H5XBP0)
  GTP + ATP = guanosine 3'-diphosphate 5'-triphosphate + AMP [RHEA:22088]

Pathway: ppGpp biosynthesis (purine metabolism) in Saccharomonospora marina XMU15.
